PpGpp biosynthesis in Glycomyces harbinensis

Class: Purine metabolism. Proteins placed by automatic annotation (unreviewed entries).

Sub-pathway: ppGpp from GTP
Step 1 of 2: GTP diphosphokinase (EC 2.7.6.5). Genes: SAMN05216270_11622 (A0A1G7BBB5)
  GTP + ATP = guanosine 3'-diphosphate 5'-triphosphate + AMP [RHEA:22088]
